Aeromonas_bestiarum_S27_bc27_testmultiplegenomes (TheMEMOLab/SalmonMicrobialGenomeAtlas_SMGA): Pyruvate metabolism
Organism: Aeromonas bestiarum
10 reactions and 14 genes.
The model file names no subsystems; reactions are grouped by the subsystem or pathway that their identifiers have in BiGG, VMH, KEGG or MetaCyc, so a group may be only a fragment of its pathway.

reaction | equation | compartment | EC | gene rule | PMID
R_rxn00227: Acetyl phosphate phosphohydrolase | H2O + Acetyl phosphate -> H+ + Phosphate + Acetate | cytosol | 3.6.1.7 | Aeromonas_bestiarum_S27_bc27__testmultiplegenomes.RAST.CDS.921 or Aeromonas_bestiarum_S27_bc27__testmultiplegenomes.RAST.CDS.702 | -
R_rxn00251: phosphate oxaloacetate carboxy lyase adding phosphatephosphoenolpyruvate forming | H+ + Phosphate + Oxaloacetate <-> H2O + CO2 + Phosphoenolpyruvate | cytosol | 4.1.1.31 | Aeromonas_bestiarum_S27_bc27__testmultiplegenomes.RAST.CDS.3702 | -
R_rxn01274: S Lactoylglutathione hydrolase | H2O + lgt_S -> H+ + Reduced glutathione + D-Lactate | cytosol | 3.1.2.6 | Aeromonas_bestiarum_S27_bc27__testmultiplegenomes.RAST.CDS.4637 | -
R_rxn01834: S Lactoylglutathione methylglyoxal lyase isomerizing | lgt_S <-> Reduced glutathione + Methylglyoxal | cytosol | 4.4.1.5 | Aeromonas_bestiarum_S27_bc27__testmultiplegenomes.RAST.CDS.1155 | -
R_rxn00500: Lactate NAD plus oxidoreductase | NAD+ + D-Lactate <-> H+ + Pyruvate + NADH | cytosol | 1.1.1.28 | Aeromonas_bestiarum_S27_bc27__testmultiplegenomes.RAST.CDS.3275 | -
R_rxn00147: ATP pyruvate water phosphotransferase | ATP + H2O + Pyruvate -> 3 H+ + Phosphate + AMP + Phosphoenolpyruvate | cytosol | 2.7.9.2 | Aeromonas_bestiarum_S27_bc27__testmultiplegenomes.RAST.CDS.1267 | -
R_rxn00157: Acetyl CoA formate C acetyltransferase | Pyruvate + CoA -> Acetyl-CoA + Formate | cytosol | 2.3.1.54 | Aeromonas_bestiarum_S27_bc27__testmultiplegenomes.RAST.CDS.1455 or Aeromonas_bestiarum_S27_bc27__testmultiplegenomes.RAST.CDS.1110 | -
R_rxn00330: acetyl CoA glyoxylate C acetyltransferase thioester hydrolysing carboxymethyl forming | H2O + Acetyl-CoA + Glyoxylate -> H+ + CoA + L-Malate | cytosol | 2.3.3.9, 4.1.3.2 | Aeromonas_bestiarum_S27_bc27__testmultiplegenomes.RAST.CDS.1415 | -
R_rxn00159: S malate NAD plus oxidoreductase decarboxylating | NAD+ + L-Malate -> Pyruvate + CO2 + NADH | cytosol | 1.1.1.38, 1.1.1.39 | Aeromonas_bestiarum_S27_bc27__testmultiplegenomes.RAST.CDS.1824 or Aeromonas_bestiarum_S27_bc27__testmultiplegenomes.RAST.CDS.4444 or Aeromonas_bestiarum_S27_bc27__testmultiplegenomes.RAST.CDS.4373 | -
R_rxn00161: S Malate NADP plus oxidoreductaseoxaloacetate decarboxylating | NADP+ + L-Malate -> Pyruvate + CO2 + NADPH | cytosol | 1.1.1.40 | Aeromonas_bestiarum_S27_bc27__testmultiplegenomes.RAST.CDS.3256 | -

Genes: Aeromonas_bestiarum_S27_bc27__testmultiplegenomes.RAST.CDS.1267, Aeromonas_bestiarum_S27_bc27__testmultiplegenomes.RAST.CDS.1455, Aeromonas_bestiarum_S27_bc27__testmultiplegenomes.RAST.CDS.1110, Aeromonas_bestiarum_S27_bc27__testmultiplegenomes.RAST.CDS.1824, Aeromonas_bestiarum_S27_bc27__testmultiplegenomes.RAST.CDS.4444, Aeromonas_bestiarum_S27_bc27__testmultiplegenomes.RAST.CDS.4373, Aeromonas_bestiarum_S27_bc27__testmultiplegenomes.RAST.CDS.3256, Aeromonas_bestiarum_S27_bc27__testmultiplegenomes.RAST.CDS.921, Aeromonas_bestiarum_S27_bc27__testmultiplegenomes.RAST.CDS.702, Aeromonas_bestiarum_S27_bc27__testmultiplegenomes.RAST.CDS.3702, Aeromonas_bestiarum_S27_bc27__testmultiplegenomes.RAST.CDS.1415, Aeromonas_bestiarum_S27_bc27__testmultiplegenomes.RAST.CDS.3275, Aeromonas_bestiarum_S27_bc27__testmultiplegenomes.RAST.CDS.4637, Aeromonas_bestiarum_S27_bc27__testmultiplegenomes.RAST.CDS.1155